Coenzyme metabolism > chlorophyll metabolism > chlorophyll biosynthesis > magnesium-chelatase complex > component CHLD
Eucalyptus grandis, MapMan bin assignment (PLAZA 5.0)

Identifier: 7.13.1.1.1
Parent bin: Coenzyme metabolism > chlorophyll metabolism > chlorophyll biosynthesis > magnesium-chelatase complex

Genes assigned to this bin (1):
- LOC104421486 (magnesium-chelatase subunit ChlD, chloroplastic)
